XMP biosynthesis via salvage pathway in Limimaricola cinnabarinus LL-001

Class: Purine metabolism. Proteins placed by automatic annotation (unreviewed entries).

Sub-pathway: XMP from xanthine
Step 1 of 1: xanthine phosphoribosyltransferase (EC 2.4.2.22); hypoxanthine phosphoribosyltransferase (EC 2.4.2.8). Genes: gpt (MBELCI_1469, U2Z2Y4)
  XMP + diphosphate = xanthine + 5-phospho-alpha-D-ribose 1-diphosphate [RHEA:10800]
  IMP + diphosphate = hypoxanthine + 5-phospho-alpha-D-ribose 1-diphosphate [RHEA:17973]
  GMP + diphosphate = guanine + 5-phospho-alpha-D-ribose 1-diphosphate [RHEA:25424]
